Organism: Glycine max
Source: MapMan bin assignment (PLAZA 5.0)

Genes assigned to this bin (3):
- LOC100815506 (nucleolar protein 56)
- LOC100794470 (nucleolar protein 56)
- LOC100779446 (nucleolar protein 56)

MapMan bin: Protein biosynthesis > ribosome biogenesis > rRNA biosynthesis > post-transcriptional rRNA modification > methylation > C/D small nucleolar ribonucleoprotein (snoRNP) rRNA methylation complex > snoRNP scaffold component Nop56
Identifier: 17.1.1.2.1.5.2
Parent bin: Protein biosynthesis > ribosome biogenesis > rRNA biosynthesis > post-transcriptional rRNA modification > methylation > C/D small nucleolar ribonucleoprotein (snoRNP) rRNA methylation complex
